# Photosynthesis > photophosphorylation > photosystem II > assembly > assembly factor (Psb29)

Organism: Triticum turgidum
Source: MapMan bin assignment (PLAZA 5.0)

Genes assigned to this bin (2):
- TRITD2Av1G077180
- TRITD2Bv1G085710

Identifier: 1.1.1.3.10
Parent bin: Photosynthesis > photophosphorylation > photosystem II > assembly
